Organism: Citrus sinensis
Source: PlantRegMap
Method: promoter scan with the factor's binding motif, no further support

Genes with the motif in their promoter (912):
orange1.1g000053m.g, orange1.1g000115m.g, orange1.1g000179m.g, orange1.1g000258m.g, orange1.1g000329m.g, orange1.1g000376m.g, orange1.1g000497m.g, orange1.1g000507m.g, orange1.1g000624m.g, orange1.1g000694m.g, orange1.1g000726m.g, orange1.1g000734m.g, orange1.1g000824m.g, orange1.1g000878m.g, orange1.1g000881m.g, orange1.1g001056m.g, orange1.1g001126m.g, orange1.1g001167m.g, orange1.1g001256m.g, orange1.1g001263m.g, orange1.1g001266m.g, orange1.1g001271m.g, orange1.1g001297m.g, orange1.1g001339m.g, orange1.1g001387m.g,
orange1.1g001404m.g, orange1.1g001449m.g, orange1.1g001465m.g, orange1.1g001479m.g, orange1.1g001559m.g, orange1.1g001617m.g, orange1.1g001751m.g, orange1.1g001774m.g, orange1.1g001813m.g, orange1.1g001968m.g, orange1.1g002027m.g, orange1.1g002041m.g, orange1.1g002043m.g, orange1.1g002068m.g, orange1.1g002078m.g, orange1.1g002130m.g, orange1.1g002139m.g, orange1.1g002155m.g, orange1.1g002276m.g, orange1.1g002333m.g, orange1.1g002463m.g, orange1.1g002488m.g, orange1.1g002522m.g, orange1.1g002617m.g, orange1.1g002824m.g,
orange1.1g002886m.g, orange1.1g002950m.g, orange1.1g003025m.g, orange1.1g003028m.g, orange1.1g003090m.g, orange1.1g003153m.g, orange1.1g003176m.g, orange1.1g003241m.g, orange1.1g003362m.g, orange1.1g003571m.g, orange1.1g003708m.g, orange1.1g003766m.g, orange1.1g003896m.g, orange1.1g003905m.g, orange1.1g003973m.g, orange1.1g003977m.g, orange1.1g003994m.g, orange1.1g004024m.g, orange1.1g004037m.g, orange1.1g004067m.g, orange1.1g004084m.g, orange1.1g004115m.g, orange1.1g004453m.g, orange1.1g004476m.g, orange1.1g004568m.g,
orange1.1g004592m.g, orange1.1g004666m.g, orange1.1g004736m.g, orange1.1g004762m.g, orange1.1g004829m.g, orange1.1g004869m.g, orange1.1g004881m.g, orange1.1g004919m.g, orange1.1g004923m.g, orange1.1g004974m.g, orange1.1g005032m.g, orange1.1g005064m.g, orange1.1g005077m.g, orange1.1g005111m.g, orange1.1g005129m.g, orange1.1g005158m.g, orange1.1g005174m.g, orange1.1g005187m.g, orange1.1g005199m.g, orange1.1g005243m.g, orange1.1g005344m.g, orange1.1g005373m.g, orange1.1g005408m.g, orange1.1g005440m.g, orange1.1g005465m.g,
orange1.1g005564m.g, orange1.1g005657m.g, orange1.1g005693m.g, orange1.1g005803m.g, orange1.1g005874m.g, orange1.1g005908m.g, orange1.1g005981m.g, orange1.1g006016m.g, orange1.1g006085m.g, orange1.1g006118m.g, orange1.1g006132m.g, orange1.1g006141m.g, orange1.1g006252m.g, orange1.1g006290m.g, orange1.1g006377m.g, orange1.1g006464m.g, orange1.1g006559m.g, orange1.1g006592m.g, orange1.1g006621m.g, orange1.1g006695m.g, orange1.1g006764m.g, orange1.1g006820m.g, orange1.1g006831m.g, orange1.1g006963m.g, orange1.1g006971m.g,
orange1.1g007050m.g, orange1.1g007061m.g, orange1.1g007099m.g, orange1.1g007216m.g, orange1.1g007253m.g, orange1.1g007291m.g, orange1.1g007316m.g, orange1.1g007330m.g, orange1.1g007374m.g, orange1.1g007400m.g, orange1.1g007456m.g, orange1.1g007486m.g, orange1.1g007525m.g, orange1.1g007531m.g, orange1.1g007588m.g, orange1.1g007776m.g, orange1.1g007869m.g, orange1.1g007892m.g, orange1.1g007921m.g, orange1.1g007960m.g, orange1.1g008096m.g, orange1.1g008110m.g, orange1.1g008178m.g, orange1.1g008238m.g, orange1.1g008295m.g,
orange1.1g008424m.g, orange1.1g008482m.g, orange1.1g008624m.g, orange1.1g008953m.g, orange1.1g008970m.g, orange1.1g009118m.g, orange1.1g009123m.g, orange1.1g009127m.g, orange1.1g009144m.g, orange1.1g009225m.g, orange1.1g009232m.g, orange1.1g009233m.g, orange1.1g009250m.g, orange1.1g009268m.g, orange1.1g009287m.g, orange1.1g009301m.g, orange1.1g009309m.g, orange1.1g009334m.g, orange1.1g009350m.g, orange1.1g009380m.g, orange1.1g009518m.g, orange1.1g009598m.g, orange1.1g009786m.g, orange1.1g009897m.g, orange1.1g009917m.g,
orange1.1g009986m.g, orange1.1g010004m.g, orange1.1g010036m.g, orange1.1g010119m.g, orange1.1g010260m.g, orange1.1g010268m.g, orange1.1g010380m.g, orange1.1g010437m.g, orange1.1g010458m.g, orange1.1g010538m.g, orange1.1g010577m.g, orange1.1g010640m.g, orange1.1g010661m.g, orange1.1g010664m.g, orange1.1g010701m.g, orange1.1g010716m.g, orange1.1g010741m.g, orange1.1g010783m.g, orange1.1g010804m.g, orange1.1g010816m.g, orange1.1g010896m.g, orange1.1g011041m.g, orange1.1g011107m.g, orange1.1g011112m.g, orange1.1g011148m.g,
orange1.1g011189m.g, orange1.1g011191m.g, orange1.1g011220m.g, orange1.1g011258m.g, orange1.1g011260m.g, orange1.1g011268m.g, orange1.1g011292m.g, orange1.1g011306m.g, orange1.1g011329m.g, orange1.1g011345m.g, orange1.1g011371m.g, orange1.1g011471m.g, orange1.1g011481m.g, orange1.1g011488m.g, orange1.1g011551m.g, orange1.1g011578m.g, orange1.1g011615m.g, orange1.1g011623m.g, orange1.1g011775m.g, orange1.1g011805m.g, orange1.1g011817m.g, orange1.1g011821m.g, orange1.1g011823m.g, orange1.1g011835m.g, orange1.1g011867m.g,
orange1.1g011872m.g, orange1.1g012004m.g, orange1.1g012038m.g, orange1.1g012131m.g, orange1.1g012179m.g, orange1.1g012205m.g, orange1.1g012250m.g, orange1.1g012280m.g, orange1.1g012292m.g, orange1.1g012366m.g, orange1.1g012370m.g, orange1.1g012383m.g, orange1.1g012424m.g, orange1.1g012436m.g, orange1.1g012489m.g, orange1.1g012625m.g, orange1.1g012654m.g, orange1.1g012762m.g, orange1.1g012960m.g, orange1.1g013011m.g, orange1.1g013028m.g, orange1.1g013038m.g, orange1.1g013166m.g, orange1.1g013181m.g, orange1.1g013230m.g,
orange1.1g013239m.g, orange1.1g013264m.g, orange1.1g013291m.g, orange1.1g013320m.g, orange1.1g013323m.g, orange1.1g013332m.g, orange1.1g013389m.g, orange1.1g013446m.g, orange1.1g013572m.g, orange1.1g013591m.g, orange1.1g013684m.g, orange1.1g013717m.g, orange1.1g013722m.g, orange1.1g013728m.g, orange1.1g013763m.g, orange1.1g013845m.g, orange1.1g013852m.g, orange1.1g013905m.g, orange1.1g014000m.g, orange1.1g014186m.g, orange1.1g014216m.g, orange1.1g014257m.g, orange1.1g014325m.g, orange1.1g014326m.g, orange1.1g014368m.g,
orange1.1g014400m.g, orange1.1g014547m.g, orange1.1g014622m.g, orange1.1g014693m.g, orange1.1g014772m.g, orange1.1g014782m.g, orange1.1g014800m.g, orange1.1g014813m.g, orange1.1g014829m.g, orange1.1g014854m.g, orange1.1g014979m.g, orange1.1g015066m.g, orange1.1g015135m.g, orange1.1g015229m.g, orange1.1g015435m.g, orange1.1g015439m.g, orange1.1g015442m.g, orange1.1g015454m.g, orange1.1g015465m.g, orange1.1g015500m.g, orange1.1g015579m.g, orange1.1g015658m.g, orange1.1g015750m.g, orange1.1g015755m.g, orange1.1g015767m.g,
orange1.1g015799m.g, orange1.1g015861m.g, orange1.1g015985m.g, orange1.1g016076m.g, orange1.1g016137m.g, orange1.1g016199m.g, orange1.1g016306m.g, orange1.1g016312m.g, orange1.1g016330m.g, orange1.1g016387m.g, orange1.1g016422m.g, orange1.1g016457m.g, orange1.1g016488m.g, orange1.1g016512m.g, orange1.1g016591m.g, orange1.1g016635m.g, orange1.1g016818m.g, orange1.1g016861m.g, orange1.1g017129m.g, orange1.1g017146m.g, orange1.1g017194m.g, orange1.1g017195m.g, orange1.1g017213m.g, orange1.1g017410m.g, orange1.1g017479m.g,
orange1.1g017611m.g, orange1.1g017709m.g, orange1.1g017747m.g, orange1.1g017862m.g, orange1.1g017901m.g, orange1.1g018021m.g, orange1.1g018088m.g, orange1.1g018142m.g, orange1.1g018173m.g, orange1.1g018194m.g, orange1.1g018201m.g, orange1.1g018267m.g, orange1.1g018301m.g, orange1.1g018633m.g, orange1.1g018815m.g, orange1.1g018916m.g, orange1.1g018944m.g, orange1.1g018992m.g, orange1.1g019011m.g, orange1.1g019012m.g, orange1.1g019035m.g, orange1.1g019104m.g, orange1.1g019123m.g, orange1.1g019151m.g, orange1.1g019162m.g,
orange1.1g019165m.g, orange1.1g019193m.g, orange1.1g019224m.g, orange1.1g019278m.g, orange1.1g019293m.g, orange1.1g019321m.g, orange1.1g019345m.g, orange1.1g019365m.g, orange1.1g019514m.g, orange1.1g019547m.g, orange1.1g019550m.g, orange1.1g019848m.g, orange1.1g019870m.g, orange1.1g019871m.g, orange1.1g019926m.g, orange1.1g019960m.g, orange1.1g019981m.g, orange1.1g020044m.g, orange1.1g020068m.g, orange1.1g020230m.g, orange1.1g020273m.g, orange1.1g020314m.g, orange1.1g020387m.g, orange1.1g020430m.g, orange1.1g020577m.g,
orange1.1g020799m.g, orange1.1g020820m.g, orange1.1g020960m.g, orange1.1g021091m.g, orange1.1g021099m.g, orange1.1g021152m.g, orange1.1g021184m.g, orange1.1g021202m.g, orange1.1g021203m.g, orange1.1g021205m.g, orange1.1g021229m.g, orange1.1g021241m.g, orange1.1g021247m.g, orange1.1g021254m.g, orange1.1g021283m.g, orange1.1g021309m.g, orange1.1g021436m.g, orange1.1g021552m.g, orange1.1g021583m.g, orange1.1g021590m.g, orange1.1g021630m.g, orange1.1g021636m.g, orange1.1g021661m.g, orange1.1g021714m.g, orange1.1g022083m.g,
orange1.1g022116m.g, orange1.1g022181m.g, orange1.1g022218m.g, orange1.1g022238m.g, orange1.1g022333m.g, orange1.1g022473m.g, orange1.1g022515m.g, orange1.1g022553m.g, orange1.1g022645m.g, orange1.1g022740m.g, orange1.1g022818m.g, orange1.1g022907m.g, orange1.1g023008m.g, orange1.1g023114m.g, orange1.1g023137m.g, orange1.1g023155m.g, orange1.1g023190m.g, orange1.1g023196m.g, orange1.1g023325m.g, orange1.1g023422m.g, orange1.1g023424m.g, orange1.1g023433m.g, orange1.1g023629m.g, orange1.1g023656m.g, orange1.1g023698m.g,
orange1.1g023708m.g, orange1.1g023962m.g, orange1.1g023982m.g, orange1.1g023992m.g, orange1.1g024013m.g, orange1.1g024067m.g, orange1.1g024143m.g, orange1.1g024193m.g, orange1.1g024265m.g, orange1.1g024266m.g, orange1.1g024309m.g, orange1.1g024383m.g, orange1.1g024421m.g, orange1.1g024510m.g, orange1.1g024579m.g, orange1.1g024633m.g, orange1.1g024653m.g, orange1.1g024710m.g, orange1.1g024771m.g, orange1.1g024783m.g, orange1.1g024842m.g, orange1.1g024910m.g, orange1.1g025155m.g, orange1.1g025243m.g, orange1.1g025415m.g,
orange1.1g025422m.g, orange1.1g025479m.g, orange1.1g025569m.g, orange1.1g025588m.g, orange1.1g025623m.g, orange1.1g025665m.g, orange1.1g025698m.g, orange1.1g025719m.g, orange1.1g025770m.g, orange1.1g025796m.g, orange1.1g025946m.g, orange1.1g025953m.g, orange1.1g026005m.g, orange1.1g026039m.g, orange1.1g026082m.g, orange1.1g026096m.g, orange1.1g026103m.g, orange1.1g026149m.g, orange1.1g026210m.g, orange1.1g026214m.g, orange1.1g026312m.g, orange1.1g026346m.g, orange1.1g026416m.g, orange1.1g026432m.g, orange1.1g026469m.g,
orange1.1g026721m.g, orange1.1g026739m.g, orange1.1g026949m.g, orange1.1g027005m.g, orange1.1g027072m.g, orange1.1g027074m.g, orange1.1g027165m.g, orange1.1g027237m.g, orange1.1g027239m.g, orange1.1g027307m.g, orange1.1g027376m.g, orange1.1g027529m.g, orange1.1g027567m.g, orange1.1g027680m.g, orange1.1g027751m.g, orange1.1g027763m.g, orange1.1g027771m.g, orange1.1g027870m.g, orange1.1g027928m.g, orange1.1g027956m.g, orange1.1g027985m.g, orange1.1g028051m.g, orange1.1g028060m.g, orange1.1g028066m.g, orange1.1g028106m.g,
orange1.1g028138m.g, orange1.1g028172m.g, orange1.1g028177m.g, orange1.1g028217m.g, orange1.1g028225m.g, orange1.1g028363m.g, orange1.1g028425m.g, orange1.1g028653m.g, orange1.1g028704m.g, orange1.1g028712m.g, orange1.1g028726m.g, orange1.1g028735m.g, orange1.1g028749m.g, orange1.1g028807m.g, orange1.1g028961m.g, orange1.1g029016m.g, orange1.1g029051m.g, orange1.1g029068m.g, orange1.1g029127m.g, orange1.1g029191m.g, orange1.1g029220m.g, orange1.1g029249m.g, orange1.1g029257m.g, orange1.1g029362m.g, orange1.1g029400m.g,
orange1.1g029496m.g, orange1.1g029497m.g, orange1.1g029627m.g, orange1.1g029633m.g, orange1.1g029643m.g, orange1.1g029693m.g, orange1.1g029853m.g, orange1.1g029966m.g, orange1.1g029982m.g, orange1.1g030069m.g, orange1.1g030313m.g, orange1.1g030351m.g, orange1.1g030368m.g, orange1.1g030409m.g, orange1.1g030419m.g, orange1.1g030421m.g, orange1.1g030448m.g, orange1.1g030612m.g, orange1.1g030759m.g, orange1.1g030768m.g, orange1.1g030842m.g, orange1.1g030964m.g, orange1.1g030971m.g, orange1.1g031166m.g, orange1.1g031237m.g,
orange1.1g031319m.g, orange1.1g031389m.g, orange1.1g031432m.g, orange1.1g031460m.g, orange1.1g031463m.g, orange1.1g031610m.g, orange1.1g031651m.g, orange1.1g031783m.g, orange1.1g031786m.g, orange1.1g031795m.g, orange1.1g031883m.g, orange1.1g031895m.g, orange1.1g031916m.g, orange1.1g031973m.g, orange1.1g031981m.g, orange1.1g032037m.g, orange1.1g032080m.g, orange1.1g032103m.g, orange1.1g032151m.g, orange1.1g032230m.g, orange1.1g032375m.g, orange1.1g032475m.g, orange1.1g032555m.g, orange1.1g032618m.g, orange1.1g032633m.g,
orange1.1g032658m.g, orange1.1g032680m.g, orange1.1g032691m.g, orange1.1g032693m.g, orange1.1g032752m.g, orange1.1g032876m.g, orange1.1g033014m.g, orange1.1g033057m.g, orange1.1g033065m.g, orange1.1g033067m.g, orange1.1g033158m.g, orange1.1g033184m.g, orange1.1g033239m.g, orange1.1g033250m.g, orange1.1g033298m.g, orange1.1g033454m.g, orange1.1g033470m.g, orange1.1g033511m.g, orange1.1g033540m.g, orange1.1g033663m.g, orange1.1g033684m.g, orange1.1g033711m.g, orange1.1g033729m.g, orange1.1g033760m.g, orange1.1g033764m.g,
orange1.1g033813m.g, orange1.1g033826m.g, orange1.1g033832m.g, orange1.1g033867m.g, orange1.1g034032m.g, orange1.1g034038m.g, orange1.1g034135m.g, orange1.1g034154m.g, orange1.1g034261m.g, orange1.1g034276m.g, orange1.1g034302m.g, orange1.1g034355m.g, orange1.1g034381m.g, orange1.1g034387m.g, orange1.1g034393m.g, orange1.1g034402m.g, orange1.1g034447m.g, orange1.1g034486m.g, orange1.1g034567m.g, orange1.1g034643m.g, orange1.1g034703m.g, orange1.1g034709m.g, orange1.1g034732m.g, orange1.1g034737m.g, orange1.1g034768m.g,
orange1.1g034777m.g, orange1.1g034820m.g, orange1.1g034887m.g, orange1.1g034965m.g, orange1.1g034971m.g, orange1.1g035138m.g, orange1.1g035181m.g, orange1.1g035248m.g, orange1.1g035256m.g, orange1.1g035291m.g, orange1.1g035347m.g, orange1.1g035415m.g, orange1.1g035437m.g, orange1.1g035448m.g, orange1.1g035457m.g, orange1.1g035461m.g, orange1.1g035495m.g, orange1.1g035497m.g, orange1.1g035517m.g, orange1.1g035529m.g, orange1.1g035568m.g, orange1.1g035690m.g, orange1.1g035767m.g, orange1.1g035996m.g, orange1.1g036030m.g,
orange1.1g036136m.g, orange1.1g036178m.g, orange1.1g036227m.g, orange1.1g036256m.g, orange1.1g036279m.g, orange1.1g036337m.g, orange1.1g036426m.g, orange1.1g036458m.g, orange1.1g036497m.g, orange1.1g036517m.g, orange1.1g036536m.g, orange1.1g036567m.g, orange1.1g036607m.g, orange1.1g036611m.g, orange1.1g036614m.g, orange1.1g036628m.g, orange1.1g036675m.g, orange1.1g036756m.g, orange1.1g036821m.g, orange1.1g036841m.g, orange1.1g036897m.g, orange1.1g036900m.g, orange1.1g036936m.g, orange1.1g036972m.g, orange1.1g037006m.g,
orange1.1g037121m.g, orange1.1g037145m.g, orange1.1g037269m.g, orange1.1g037274m.g, orange1.1g037279m.g, orange1.1g037385m.g, orange1.1g037423m.g, orange1.1g037457m.g, orange1.1g037624m.g, orange1.1g037701m.g, orange1.1g037790m.g, orange1.1g037796m.g, orange1.1g037813m.g, orange1.1g037816m.g, orange1.1g037894m.g, orange1.1g037898m.g, orange1.1g037901m.g, orange1.1g037936m.g, orange1.1g037963m.g, orange1.1g037985m.g, orange1.1g038024m.g, orange1.1g038121m.g, orange1.1g038161m.g, orange1.1g038211m.g, orange1.1g038229m.g,
orange1.1g038285m.g, orange1.1g038315m.g, orange1.1g038360m.g, orange1.1g038397m.g, orange1.1g038419m.g, orange1.1g038477m.g, orange1.1g038524m.g, orange1.1g038546m.g, orange1.1g038585m.g, orange1.1g038672m.g, orange1.1g038730m.g, orange1.1g038791m.g, orange1.1g038906m.g, orange1.1g039015m.g, orange1.1g039018m.g, orange1.1g039096m.g, orange1.1g039097m.g, orange1.1g039104m.g, orange1.1g039136m.g, orange1.1g039199m.g, orange1.1g039213m.g, orange1.1g039242m.g, orange1.1g039308m.g, orange1.1g039319m.g, orange1.1g039409m.g,
orange1.1g039441m.g, orange1.1g039524m.g, orange1.1g039568m.g, orange1.1g039571m.g, orange1.1g039669m.g, orange1.1g039881m.g, orange1.1g039882m.g, orange1.1g039906m.g, orange1.1g039928m.g, orange1.1g039975m.g, orange1.1g040086m.g, orange1.1g040133m.g, orange1.1g040193m.g, orange1.1g040291m.g, orange1.1g040328m.g, orange1.1g040338m.g, orange1.1g040402m.g, orange1.1g040459m.g, orange1.1g040569m.g, orange1.1g040581m.g, orange1.1g040711m.g, orange1.1g040719m.g, orange1.1g040741m.g, orange1.1g040746m.g, orange1.1g040826m.g,
orange1.1g040932m.g, orange1.1g041001m.g, orange1.1g041017m.g, orange1.1g041078m.g, orange1.1g041167m.g, orange1.1g041178m.g, orange1.1g041298m.g, orange1.1g041323m.g, orange1.1g041368m.g, orange1.1g041392m.g, orange1.1g041404m.g, orange1.1g041482m.g, orange1.1g041508m.g, orange1.1g041539m.g, orange1.1g041543m.g, orange1.1g041555m.g, orange1.1g041609m.g, orange1.1g041619m.g, orange1.1g041740m.g, orange1.1g041780m.g, orange1.1g041878m.g, orange1.1g041893m.g, orange1.1g041952m.g, orange1.1g041976m.g, orange1.1g041992m.g,
orange1.1g041994m.g, orange1.1g042002m.g, orange1.1g042013m.g, orange1.1g042035m.g, orange1.1g042074m.g, orange1.1g042091m.g, orange1.1g042280m.g, orange1.1g042326m.g, orange1.1g042330m.g, orange1.1g042411m.g, orange1.1g042477m.g, orange1.1g042755m.g, orange1.1g042835m.g, orange1.1g042864m.g, orange1.1g042883m.g, orange1.1g042888m.g, orange1.1g042896m.g, orange1.1g042911m.g, orange1.1g042953m.g, orange1.1g043004m.g, orange1.1g043096m.g, orange1.1g043124m.g, orange1.1g043204m.g, orange1.1g043274m.g, orange1.1g043296m.g,
orange1.1g043339m.g, orange1.1g043340m.g, orange1.1g043355m.g, orange1.1g043556m.g, orange1.1g043617m.g, orange1.1g043702m.g, orange1.1g043714m.g, orange1.1g043733m.g, orange1.1g043736m.g, orange1.1g043778m.g, orange1.1g043847m.g, orange1.1g043862m.g, orange1.1g043863m.g, orange1.1g043881m.g, orange1.1g043934m.g, orange1.1g044019m.g, orange1.1g044049m.g, orange1.1g044191m.g, orange1.1g044205m.g, orange1.1g044218m.g, orange1.1g044251m.g, orange1.1g044278m.g, orange1.1g044280m.g, orange1.1g044380m.g, orange1.1g044450m.g,
orange1.1g044511m.g, orange1.1g044543m.g, orange1.1g044567m.g, orange1.1g044593m.g, orange1.1g044655m.g, orange1.1g044673m.g, orange1.1g044679m.g, orange1.1g044762m.g, orange1.1g044978m.g, orange1.1g045010m.g, orange1.1g045014m.g, orange1.1g045016m.g, orange1.1g045037m.g, orange1.1g045040m.g, orange1.1g045094m.g, orange1.1g045117m.g, orange1.1g045147m.g, orange1.1g045159m.g, orange1.1g045314m.g, orange1.1g045342m.g, orange1.1g045490m.g, orange1.1g045525m.g, orange1.1g045572m.g, orange1.1g045573m.g, orange1.1g045620m.g,
orange1.1g045666m.g, orange1.1g045760m.g, orange1.1g045765m.g, orange1.1g045897m.g, orange1.1g045972m.g, orange1.1g046001m.g, orange1.1g046060m.g, orange1.1g046072m.g, orange1.1g046114m.g, orange1.1g046165m.g, orange1.1g046184m.g, orange1.1g046186m.g, orange1.1g046197m.g, orange1.1g046326m.g, orange1.1g046361m.g, orange1.1g046417m.g, orange1.1g046521m.g, orange1.1g046540m.g, orange1.1g046588m.g, orange1.1g046614m.g, orange1.1g046676m.g, orange1.1g046703m.g, orange1.1g046709m.g, orange1.1g046808m.g, orange1.1g046838m.g,
orange1.1g046884m.g, orange1.1g047006m.g, orange1.1g047074m.g, orange1.1g047086m.g, orange1.1g047102m.g, orange1.1g047219m.g, orange1.1g047299m.g, orange1.1g047330m.g, orange1.1g047355m.g, orange1.1g047493m.g, orange1.1g047519m.g, orange1.1g047574m.g, orange1.1g047601m.g, orange1.1g047637m.g, orange1.1g047687m.g, orange1.1g047734m.g, orange1.1g047740m.g, orange1.1g047745m.g, orange1.1g047779m.g, orange1.1g047919m.g, orange1.1g047971m.g, orange1.1g047978m.g, orange1.1g048014m.g, orange1.1g048050m.g, orange1.1g048053m.g,
orange1.1g048082m.g, orange1.1g048172m.g, orange1.1g048232m.g, orange1.1g048356m.g, orange1.1g048461m.g, orange1.1g048530m.g, orange1.1g048574m.g, orange1.1g048637m.g, orange1.1g048685m.g, orange1.1g048713m.g, orange1.1g048764m.g, orange1.1g048830m.g

Regulon: orange1.1g006040m.g targets
